# Do011030.1 targets

Organism: Dichanthelium oligosanthes
Source: PlantRegMap
Method: promoter motif matches that lie in conserved elements or pass the FunTFBS conservation filter

Targets with a functional binding site (FunTFBS) (6):
Do013143.1, Do028649.1, Do001011.1, Do012018.1, Do013146.1, Do020002.1

Targets with a motif in a conserved element (115):
Do001094.1, Do001578.1, Do002117.1, Do002162.1, Do002180.1, Do002346.1, Do002428.1, Do002522.1, Do002580.1, Do003061.1, Do003067.1, Do004010.1, Do004261.1, Do004646.1, Do004905.1, Do005001.1, Do005512.1, Do005661.1, Do005902.1, Do005937.1, Do006058.1, Do006467.1, Do006535.1, Do006771.1, Do007114.1,
Do007128.1, Do007154.1, Do007283.1, Do007359.1, Do007652.1, Do007683.1, Do008390.1, Do008468.1, Do008715.1, Do008940.1, Do008979.1, Do009130.1, Do009332.1, Do009337.1, Do009383.1, Do009403.1, Do009636.1, Do010371.1, Do010459.1, Do010565.1, Do010875.1, Do011134.1, Do011292.1, Do011306.1, Do011310.1,
Do011623.1, Do012048.1, Do012125.1, Do012471.1, Do012484.1, Do014068.1, Do015025.1, Do015111.1, Do015436.1, Do015442.1, Do015839.1, Do015855.1, Do016195.1, Do016323.1, Do016385.1, Do016472.1, Do016615.1, Do016724.1, Do016877.1, Do016888.1, Do017181.1, Do017632.1, Do017750.1, Do017758.1, Do017866.1,
Do017932.1, Do018175.1, Do018687.1, Do018807.1, Do018899.1, Do019005.1, Do019136.1, Do019494.1, Do019720.1, Do020088.1, Do020379.1, Do020880.1, Do021024.1, Do021158.1, Do021297.1, Do021757.1, Do021991.1, Do022647.1, Do023217.1, Do023219.1, Do024101.1, Do025029.1, Do025075.1, Do025653.1, Do025668.1,
Do026087.1, Do026102.1, Do026232.1, Do026238.1, Do026496.1, Do026545.1, Do026916.1, Do027062.1, Do027560.1, Do028669.1, Do028878.1, Do028921.1, Do028922.1, Do029277.1, Do029872.1
